Organism: Isoptericola variabilis 225, genome GCF_000215105.1 (Actinomycetota); 6 of 6 orthologous groups of one pathway present.

- GdhA, Glutamate dehydrogenase (COG0334; EC 1.4.1.2;EC 1.4.1.4): ISOVA_RS12315 (WP_049788470.1, 423 aa)
- GlnA, Glutamine synthetase (COG0174; EC 6.3.1.2): ISOVA_RS09385 (WP_013839001.1, 474 aa), ISOVA_RS09405 (WP_013839004.1, 445 aa)
- GltB1, Glutamate synthase domain 1 (COG0067; EC 1.4.1.13): ISOVA_RS07375 (WP_013838617.1, 1522 aa)
- GltB2, Glutamate synthase domain 2 (COG0069; EC 1.4.1.13): ISOVA_RS07375 (WP_013838617.1, 1522 aa)
- GltB3, Glutamate synthase domain 3 (COG0070; EC 1.4.1.13): ISOVA_RS07375 (WP_013838617.1, 1522 aa)
- GltD, NADPH-dependent glutamate synthase small chain (COG0493; EC 1.4.1.13): ISOVA_RS03055 (WP_041294758.1, 468 aa), ISOVA_RS07380 (WP_013838618.1, 489 aa)

Pathway or system: Glutamine biosynthesis.
